# Glycosphingolipid biosynthesis - globo and isoglobo series - Nicotiana attenuata (coyote tobacco)
KEGG pathway nau00603
Organism: Nicotiana attenuata (coyote tobacco) (Eukaryotes > Plants > Eudicots > Nightshade family)
Projected from a reference pathway through KEGG orthologs, so not all of it need apply to this organism.
Class: Metabolism > Glycan biosynthesis and metabolism

Reactions:
* Lactosylceramide => Globotriaosylceramide. UDP-D-galactose + Lactosylceramide <=> UDP + Globotriaosylceramide (R05960, EC 2.4.1.228). Catalysed by lactosylceramide 4-alpha-galactosyltransferase: 109232960, 109207433.
* Globotriaosylceramide => Lactosylceramide. H2O + Globotriaosylceramide <=> D-Galactose + Lactosylceramide (R05961, EC 3.2.1.22). Catalysed by alpha-galactosidase: 109243492, 109211580, 109216005, 109210862.
* Globoside => Globotriaosylceramide. H2O + Globoside <=> N-Acetyl-D-galactosamine + Globotriaosylceramide (R05963, EC 3.2.1.52). Catalysed by hexosaminidase: 109225343, 109239392, 109239838.
* Globoside => IV4-alpha-Gal-Gb4Cer. UDP-D-galactose + Globoside <=> UDP + IV4-alpha-Gal-Gb4Cer (R11376, EC 2.4.1.228). Catalysed by lactosylceramide 4-alpha-galactosyltransferase: 109232960, 109207433.
* NORint => NOR2 antigen. UDP-D-galactose + NORint <=> UDP + NOR2 antigen (R11377, EC 2.4.1.228). Catalysed by lactosylceramide 4-alpha-galactosyltransferase: 109232960, 109207433.
